Organism: Streptomyces nanshensis. Proteins placed by automatic annotation (unreviewed entries).

Member: 5-amino-6-(D-ribitylamino)uracil--L-tyrosine 4-hydroxyphenyl transferase (EC 2.5.1.147); 7,8-didemethyl-8-hydroxy-5-deazariboflavin synthase (EC 4.3.1.32). Genes: fbiC (AN218_28410, A0A1E7KVA3), fbiC (AN221_30355, A0A1E7LLD2)
  5-amino-6-(D-ribitylamino)uracil + L-tyrosine + S-adenosyl-L-methionine = 5-amino-5-(4-hydroxybenzyl)-6-(D-ribitylimino)-5,6-dihydrouracil + 2-iminoacetate + 5'-deoxyadenosine + L-methionine + H(+) [RHEA:55200]
  5-amino-5-(4-hydroxybenzyl)-6-(D-ribitylimino)-5,6-dihydrouracil + S-adenosyl-L-methionine = 7,8-didemethyl-8-hydroxy-5-deazariboflavin + 5'-deoxyadenosine + L-methionine + NH4(+) + H(+) [RHEA:55204]

Pathway: coenzyme F0 biosynthesis (cofactor biosynthesis) in Streptomyces nanshensis.
